Pyruvate oxidation in Candidatus Promineifilum breve Cfx-K

Genome GCF_900066015.1 (Chloroflexota); 7 of 10 orthologous groups present.

- AcoB, Pyruvate/2-oxoglutarate/acetoin dehydrogenase complex, dehydrogenase (E1) component, beta subunit (COG0022; EC 1.2.4.1): CFX0092_RS01135 (WP_095041772.1, 323 aa), CFX0092_RS03125 (WP_095042129.1, 688 aa), CFX0092_RS08975 (WP_095043201.1, 328 aa), CFX0092_RS16450 (WP_095044592.1, 813 aa), CFX0092_RS22070 (WP_157913284.1, 309 aa)
- AceF, Pyruvate/2-oxoglutarate dehydrogenase complex, dihydrolipoamide acyltransferase (E2) component (COG0508; EC 2.3.1.12): CFX0092_RS01130 (WP_095041771.1, 445 aa), CFX0092_RS06160 (WP_095042685.1, 275 aa), CFX0092_RS06740 (WP_095042791.1, 437 aa), CFX0092_RS08980 (WP_095043202.1, 461 aa), CFX0092_RS14950 (WP_095044312.1, 288 aa), CFX0092_RS16445 (WP_095044591.1, 433 aa), CFX0092_RS17240 (WP_095044738.1, 422 aa)
- PorA, Pyruvate:ferredoxin oxidoreductase or related 2-oxoacid:ferredoxin oxidoreductase, alpha subunit (COG0674; EC 1.2.7.1): CFX0092_RS02190 (WP_095041960.1, 1222 aa), CFX0092_RS02230 (WP_095041968.1, 372 aa), CFX0092_RS07475 (WP_095042929.1, 615 aa), CFX0092_RS07485 (WP_197699917.1, 675 aa)
- PorB, Pyruvate:ferredoxin oxidoreductase or related 2-oxoacid:ferredoxin oxidoreductase, beta subunit (COG1013; EC 1.2.7.1): CFX0092_RS02190 (WP_095041960.1, 1222 aa), CFX0092_RS02235 (WP_095044789.1, 259 aa), CFX0092_RS07490 (WP_095042932.1, 348 aa)
- PorG, Pyruvate:ferredoxin oxidoreductase or related 2-oxoacid:ferredoxin oxidoreductase, gamma subunit (COG1014; EC 1.2.7.1): CFX0092_RS02190 (WP_095041960.1, 1222 aa), CFX0092_RS02245 (WP_095041970.1, 182 aa), CFX0092_RS07475 (WP_095042929.1, 615 aa), CFX0092_RS07485 (WP_197699917.1, 675 aa)
- AcoA, TPP-dependent pyruvate or acetoin dehydrogenase subunit alpha (COG1071; EC 1.2.4.1): CFX0092_RS01140 (WP_095041773.1, 319 aa), CFX0092_RS03125 (WP_095042129.1, 688 aa), CFX0092_RS08970 (WP_095043200.1, 335 aa), CFX0092_RS16450 (WP_095044592.1, 813 aa), CFX0092_RS22075 (WP_157912956.1, 333 aa)
- PDC1, TPP-dependent 2-oxoacid decarboxylase, includes indolepyruvate decarboxylase (COG3961; EC 4.1.1.1): CFX0092_RS11600 (WP_095043691.1, 551 aa)
Not found in this genome: PorD (COG1144), PflD (COG1882), AceE (COG2609)
